Organism: Solanum tuberosum
Source: MapMan bin assignment (Mercator4 v7, UniTato)

Genes assigned to this bin (39):
Soltu.DM.03G032730, Soltu.DM.04G033340, Soltu.DM.03G022970, Soltu.DM.03G014650, Soltu.DM.09G006820, Soltu.DM.04G004540, Soltu.DM.02G002890, Soltu.DM.06G024840, Soltu.DM.09G004460, Soltu.DM.02G012990, Soltu.DM.02G028200, Soltu.DM.03G025180, Soltu.DM.09G009290, Soltu.DM.03G013610, Soltu.DM.05G019220, Soltu.DM.06G026940, Soltu.DM.03G036990, Soltu.DM.05G003880, Soltu.DM.03G037850, Soltu.DM.05G014720, Soltu.DM.03G023960, Soltu.DM.11G023520, Soltu.DM.06G012020, Soltu.DM.03G009170, Soltu.DM.01G047000,
Soltu.DM.12G026240, Soltu.DM.07G006230, Soltu.DM.02G028370, Soltu.DM.05G011520, Soltu.DM.08G018610, Soltu.DM.03G025070, Soltu.DM.11G002580, Soltu.DM.06G032910, Soltu.DM.05G022410, Soltu.DM.05G003400, Soltu.DM.06G010350, Soltu.DM.09G018390, Soltu.DM.09G012800, Soltu.DM.08G028670

MapMan bin: 18 > 4 > 1 > 3
Identifier: 18.4.1.3
Parent bin: Protein modification > phosphorylation > TKL protein kinase activities
